# Photosynthesis > photophosphorylation > photosystem II > assembly

Organism: Sorghum bicolor
Source: MapMan bin assignment (PLAZA 5.0)

Photosynthesis > photophosphorylation > photosystem II > assembly > assembly factor (LPA1) (1):
- LOC110434116 (protein LOW PSII ACCUMULATION 1, chloroplastic)

Photosynthesis > photophosphorylation > photosystem II > assembly > assembly factor (Psb29) (1):
LOC8056327

Photosynthesis > photophosphorylation > photosystem II > assembly > assembly factor (Psb32) (1):
LOC8076876

Photosynthesis > photophosphorylation > photosystem II > assembly > stabilizing factor (Psb33) (1):
- LOC8059383 (uncharacterized LOC8059383)

Photosynthesis > photophosphorylation > photosystem II > assembly > assembly factor (PAM68) (2):
LOC110429552, LOC8082138

Photosynthesis > photophosphorylation > photosystem II > assembly > assembly factor (RBD1) (1):
LOC8077417

Photosynthesis > photophosphorylation > photosystem II > assembly > chaperone-like assembly factor (SCO2/CYO1) (1):
- LOC8063705 (protein disulfide-isomerase SCO2)

Photosynthesis > photophosphorylation > photosystem II > assembly > assembly factor (TerC) (1):
- LOC8071243 (thylakoid membrane protein TERC, chloroplastic)

Photosynthesis > photophosphorylation > photosystem II > assembly > assembly factor (LTO1) (1):
LOC8085679

Photosynthesis > photophosphorylation > photosystem II > assembly > psbA-translation activator (HCF173) (2):
LOC8057542 LOC8064953

Photosynthesis > photophosphorylation > photosystem II > assembly > assembly factor (LPA2) (2):
- LOC8061363 (protein LOW PSII ACCUMULATION 2, chloroplastic)
- LOC8068278 (protein LOW PSII ACCUMULATION 2, chloroplastic)

Photosynthesis > photophosphorylation > photosystem II > assembly > psbJ/psbN-translation activator (LPE1) (1):
Sobic.010G249700

Photosynthesis > photophosphorylation > photosystem II > assembly > assembly factor (PsbN) (5):
Sobic.001G231300, Sobic.002G288600, Sobic.003G168900, Sobic.003G255332, Sobic.008G102150

Photosynthesis > photophosphorylation > photosystem II > assembly > thioredoxin (TRX-M) (5):
- LOC110431322 (thioredoxin-like)
- LOC8056042 (thioredoxin M2, chloroplastic)
- LOC8066203 (thioredoxin M1, chloroplastic)
- LOC8074005 (thioredoxin M3, chloroplastic)
- LOC8082775 (thioredoxin M-type, chloroplastic)

Photosynthesis > photophosphorylation > photosystem II > assembly > LHCII-stabilizing factor  (SEP3) (1):
LOC8055071

Photosynthesis > photophosphorylation > photosystem II > assembly > membrane fusion protein (VIPP) (1):
LOC8056104

Photosynthesis > photophosphorylation > photosystem II > assembly > thylakoid biogenesis factor (CPSFL1) (1):
LOC110430965

Photosynthesis > photophosphorylation > photosystem II > assembly > protein-folding catalyst (FKBP20-2) (1):
LOC8080695

Photosynthesis > photophosphorylation > photosystem II > assembly > assembly factor (LPA3) (1):
LOC8085205

Photosynthesis > photophosphorylation > photosystem II > assembly > assembly factor (HCF106) (1):
- LOC8072006 (sec-independent protein translocase protein TATB, chloroplastic)

Photosynthesis > photophosphorylation > photosystem II > assembly > assembly factor (HCF136) (1):
- LOC8069241 (photosystem II stability/assembly factor HCF136, chloroplastic)

Photosynthesis > photophosphorylation > photosystem II > assembly > assembly factor (HCF243) (1):
- LOC8081066 (uncharacterized LOC8081066)

Photosynthesis > photophosphorylation > photosystem II > assembly > HCF244-OHP assembly factor complex (3):
- LOC8058013 (uncharacterized protein ycf39)
- LOC8082168 (light-harvesting complex-like protein OHP2, chloroplastic)
- LOC8086408 (light-harvesting complex-like protein OHP1, chloroplastic)

Photosynthesis > photophosphorylation > photosystem II > assembly > regulatory protein (Psb27) (1):
- LOC8082345 (photosystem II repair protein PSB27-H1, chloroplastic)

Photosynthesis > photophosphorylation > photosystem II > assembly > regulatory protein (Psb28) (1):
LOC8081314

Identifier: 1.1.1.3
Parent bin: Photosynthesis > photophosphorylation > photosystem II
Child terms with annotated genes: Photosynthesis > photophosphorylation > photosystem II > assembly > assembly factor (LPA1) (1); Photosynthesis > photophosphorylation > photosystem II > assembly > assembly factor (Psb29) (1); Photosynthesis > photophosphorylation > photosystem II > assembly > assembly factor (Psb32) (1); Photosynthesis > photophosphorylation > photosystem II > assembly > stabilizing factor (Psb33) (1); Photosynthesis > photophosphorylation > photosystem II > assembly > assembly factor (PAM68) (2); Photosynthesis > photophosphorylation > photosystem II > assembly > assembly factor (RBD1) (1); Photosynthesis > photophosphorylation > photosystem II > assembly > chaperone-like assembly factor (SCO2/CYO1) (1); Photosynthesis > photophosphorylation > photosystem II > assembly > assembly factor (TerC) (1); Photosynthesis > photophosphorylation > photosystem II > assembly > assembly factor (LTO1) (1); Photosynthesis > photophosphorylation > photosystem II > assembly > psbA-translation activator (HCF173) (2); Photosynthesis > photophosphorylation > photosystem II > assembly > assembly factor (LPA2) (2); Photosynthesis > photophosphorylation > photosystem II > assembly > psbJ/psbN-translation activator (LPE1) (1); Photosynthesis > photophosphorylation > photosystem II > assembly > assembly factor (PsbN) (5); Photosynthesis > photophosphorylation > photosystem II > assembly > thioredoxin (TRX-M) (5); Photosynthesis > photophosphorylation > photosystem II > assembly > LHCII-stabilizing factor  (SEP3) (1); Photosynthesis > photophosphorylation > photosystem II > assembly > membrane fusion protein (VIPP) (1); Photosynthesis > photophosphorylation > photosystem II > assembly > thylakoid biogenesis factor (CPSFL1) (1); Photosynthesis > photophosphorylation > photosystem II > assembly > protein-folding catalyst (FKBP20-2) (1); Photosynthesis > photophosphorylation > photosystem II > assembly > assembly factor (LPA3) (1); Photosynthesis > photophosphorylation > photosystem II > assembly > assembly factor (HCF106) (1); Photosynthesis > photophosphorylation > photosystem II > assembly > assembly factor (HCF136) (1); Photosynthesis > photophosphorylation > photosystem II > assembly > assembly factor (HCF243) (1); Photosynthesis > photophosphorylation > photosystem II > assembly > HCF244-OHP assembly factor complex (3); Photosynthesis > photophosphorylation > photosystem II > assembly > regulatory protein (Psb27) (1); Photosynthesis > photophosphorylation > photosystem II > assembly > regulatory protein (Psb28) (1)
